Valine, leucine, and isoleucine metabolism in Ignicoccus hospitalis KIN4/I
Subsystem of KBase model GCF_000017945.1, a genome-scale metabolic model of Ignicoccus hospitalis KIN4/I. It holds 3 reactions and 1 gene.
The model file names no subsystems; reactions are grouped by the subsystem or pathway that their identifiers have in BiGG, VMH, KEGG or MetaCyc, so a group may be only a fragment of its pathway.

1. 3-Hydroxy-2-methylpropanoate:NAD+ oxidoreductase (rxn01480_c0), EC 1.1.1.31
   NAD + 3-Hydroxyisobutyrate ⇌ NADH + H+ + 3-Oxo-2-methylpropanoate  (cytosol)
   Genes: IGNI_RS05445

2. 3-isopropylmalate dehydrogenase (rxn13022_c0)
   NAD + 2-Isopropylmalate → NADH + CO2 + 4MOP  (cytosol)

3. acyl-CoA dehydrogenase (isovaleryl-CoA) (rxn13659_c0), EC 1.3.99.10
   NADH + H+ + Dimethylacryloyl-CoA → NAD + Isovaleryl-CoA  (cytosol)